Peptidoglycan biosynthesis in Kibdelosporangium phytohabitans

Class: Cell wall biogenesis. Proteins placed by automatic annotation (unreviewed entries).

Member: D-alanine--D-alanine ligase (EC 6.3.2.4). Genes: vanB (AOZ06_08680, A0A0N7F2W8), vanB (AOZ06_28865, A0A0N9I2V5), ddl (AOZ06_45190, A0A0N9I509), ddl (AOZ06_52895, A0A0N9IDE3)
  2 D-alanine + ATP = D-alanyl-D-alanine + ADP + phosphate + H(+) [RHEA:11224]
Member: UDP-N-acetylmuramate dehydrogenase (EC 1.3.1.98). Genes: murB (AOZ06_50625, A0A0N9I9I6)
  UDP-N-acetyl-alpha-D-muramate + NADP(+) = UDP-N-acetyl-3-O-(1-carboxyvinyl)-alpha-D-glucosamine + NADPH + H(+) [RHEA:12248]
Member: glutamate racemase (EC 5.1.1.3). Genes: murI (AOZ06_09790, A0A0N9HQX9)
  L-glutamate = D-glutamate [RHEA:12813]
Member: UDP-N-acetylmuramoyl-L-alanine--D-glutamate ligase (EC 6.3.2.9). Genes: murD (AOZ06_43720, A0A0N9IAL1)
  UDP-N-acetyl-alpha-D-muramoyl-L-alanine + D-glutamate + ATP = UDP-N-acetyl-alpha-D-muramoyl-L-alanyl-D-glutamate + ADP + phosphate + H(+) [RHEA:16429]
Member: UDP-N-acetylglucosamine 1-carboxyvinyltransferase (EC 2.5.1.7). Genes: murA (AOZ06_46255, A0A0N9IET5)
  phosphoenolpyruvate + UDP-N-acetyl-alpha-D-glucosamine = UDP-N-acetyl-3-O-(1-carboxyvinyl)-alpha-D-glucosamine + phosphate [RHEA:18681]
Member: UDP-N-acetylmuramate--L-alanine ligase (EC 6.3.2.8). Genes: murC (AOZ06_43705, A0A0N9IJ06)
  UDP-N-acetyl-alpha-D-muramate + L-alanine + ATP = UDP-N-acetyl-alpha-D-muramoyl-L-alanine + ADP + phosphate + H(+) [RHEA:23372]
Member: UDP-N-acetylmuramoyl-L-alanyl-D-glutamate--2,6-diaminopimelate ligase (EC 6.3.2.13). Genes: murE (AOZ06_43735, A0A0N7F5Y4)
  UDP-N-acetyl-alpha-D-muramoyl-L-alanyl-D-glutamate + meso-2,6-diaminopimelate + ATP = UDP-N-acetyl-alpha-D-muramoyl-L-alanyl-gamma-D-glutamyl-meso-2,6-diaminopimelate + ADP + phosphate + H(+) [RHEA:23676]
Member: UDP-N-acetylmuramoyl-tripeptide--D-alanyl-D-alanine ligase (EC 6.3.2.10). Genes: murF (AOZ06_43730, A0A0N9IDL3)
  D-alanyl-D-alanine + UDP-N-acetyl-alpha-D-muramoyl-L-alanyl-gamma-D-glutamyl-meso-2,6-diaminopimelate + ATP = UDP-N-acetyl-alpha-D-muramoyl-L-alanyl-gamma-D-glutamyl-meso-2,6-diaminopimeloyl-D-alanyl-D-alanine + ADP + phosphate + H(+) [RHEA:28374]
Member: phospho-N-acetylmuramoyl-pentapeptide-transferase (EC 2.7.8.13). Genes: mraY (AOZ06_43725, A0A0N9ICA4)
  UDP-N-acetyl-alpha-D-muramoyl-L-alanyl-gamma-D-glutamyl-meso-2,6-diaminopimeloyl-D-alanyl-D-alanine + di-trans,octa-cis-undecaprenyl phosphate = di-trans,octa-cis-undecaprenyl diphospho-N-acetyl-alpha-D-muramoyl-L-alanyl-D-glutamyl-meso-2,6-diaminopimeloyl-D-alanyl-D-alanine + UMP [RHEA:28386]
Member: undecaprenyldiphospho-muramoylpentapeptide beta-N-acetylglucosaminyltransferase (EC 2.4.1.227). Genes: murG (AOZ06_43710, A0A0N9I904)
  di-trans,octa-cis-undecaprenyl diphospho-N-acetyl-alpha-D-muramoyl-L-alanyl-D-glutamyl-meso-2,6-diaminopimeloyl-D-alanyl-D-alanine + UDP-N-acetyl-alpha-D-glucosamine = di-trans,octa-cis-undecaprenyl diphospho-[N-acetyl-alpha-D-glucosaminyl-(1->4)]-N-acetyl-alpha-D-muramoyl-L-alanyl-D-glutamyl-meso-2,6-diaminopimeloyl-D-alanyl-D-alanine + UDP + H(+) [RHEA:31227]
Other members. Genes: AOZ06_32595 (A0A0N7F4B9), AOZ06_00795 (A0A0N9HUZ2), AOZ06_06410 (A0A0N9HWY5), AOZ06_10470 (A0A0N9I719), AOZ06_50620 (A0A0N9ICD4), AOZ06_06415 (A0A0N9IDM3), AOZ06_51050 (A0A0N9IFP0)
